CTP biosynthesis via salvage pathway in Neophocaena asiaeorientalis asiaeorientalis

Class: Pyrimidine metabolism. Proteins placed by automatic annotation (unreviewed entries).

Sub-pathway: CTP from cytidine
Step 1 of 3: uridine/cytidine kinase (EC 2.7.1.48). Genes: UCKL1 (A0A341BVI5), UCK1 (A0A341CSV0)
  uridine + ATP = UMP + ADP + H(+) [RHEA:16825]
  cytidine + ATP = CMP + ADP + H(+) [RHEA:24674]
Step 1 of 3: uridine/cytidine kinase (EC 2.7.1.48). Genes: UCK1 (A0A341CVN6), UCK2 (A0A341CXH8)
  cytidine + ATP = CMP + ADP + H(+) [RHEA:24674]
  uridine + ATP = UMP + ADP + H(+) [RHEA:16825]
